Organism: Oryza sativa Kitaake
Source: MapMan bin assignment (PLAZA 5.0)

Genes assigned to this bin (1):
- OsKitaake11g036200

MapMan bin: Cell cycle organisation > DNA replication > maturation > ribonuclease H2 complex > subunit A
Identifier: 13.2.4.1.1
Parent bin: Cell cycle organisation > DNA replication > maturation > ribonuclease H2 complex
